Pathway: Flagellar assembly - Rhizobium phaseoli
KEGG pathway rpha02040
Organism: Rhizobium phaseoli (Prokaryotes > Bacteria > Alphaproteobacteria > Rhizobium)
The steps and any description are KEGG's general ones. This genome's genes are matched to them by orthology.
Class: Cellular Processes > Cell motility

## Genes
* fliE (AMC79_CH00704): flagellar hook basal body protein FliE [K02408]
* fliF (AMC79_CH00689): flagellar M-ring protein FliF [K02409]
* fliG (AMC79_CH00695): flagellar motor switch protein FliG [K02410]
* fliI (AMC79_CH00700): flagellum-specific ATP synthase [K02412; EC 7.4.2.8]
* fliL (AMC79_CH00710): flagellar basal body-associated protein FliL [K02415]
* fliM (AMC79_CH00697): flagellar motor switch protein FliM [K02416]
* fliN (AMC79_CH00696): flagellar motor switch protein FliN [K02417]
* fliP (AMC79_CH00711): flagellar biosynthetic protein FliP [K02419]
* AMC79_PC00080: secretion system FliQ family protein [K02420]
* fliQ (AMC79_CH00729): flagellar biosynthesis protein FliQ [K02420]
* AMC79_CH00731: flagellar biosynthesis protein FliR [K02421]
* flhA (AMC79_CH00730): flagellar biosynthesis protein FlhA [K02400]
* flhB (AMC79_CH00693): flagellar biosynthetic protein FlhB [K02401]
* flgA (AMC79_CH00706): flagellar basal body P-ring protein FlgA [K02386]
* flgB (AMC79_CH00702): flagellar basal body rod protein FlgB [K02387]
* flgC (AMC79_CH00703): flagellar basal body rod protein FlgC [K02388]
* flgD (AMC79_CH00728): flagellar basal body rod modification protein FlgD [K02389]
* flgE-2 (AMC79_PD00396): flagellar hook protein FlgE 2 [K02390]
* flgE-1 (AMC79_CH00723): flagellar hook protein FlgE 1 [K02390]
* flgF (AMC79_CH00699): flagellar basal body rod protein FlgF [K02391]
* flgG (AMC79_CH00705): flagellar basal body rod protein FlgG [K02392]
* flgH (AMC79_CH00709): flagellar basal body L-ring protein FlgH [K02393]
* flgI (AMC79_CH00707): flagellar basal body P-ring protein FlgI [K02394]
* AMC79_CH00733: flagellar protein FlgJ [K02395]
* flgK-2 (AMC79_PD00397): flagellar hook-associated protein FlgK 2 [K02396]
* flgK-1 (AMC79_CH00724): flagellar hook-associated protein FlgK 1 [K02396]
* flgL-2 (AMC79_PD00398): flagellar hook-associated protein FlgL 2 [K02397]
* flgL-1 (AMC79_CH00725): flagellar hook-associated protein FlgL 1 [K02397]
* flaC-1 (AMC79_CH00713): flagellin C 1 [K02406]
* flaC-2 (AMC79_CH00714): flagellin C 2 [K02406]
* flaC-3 (AMC79_CH00715): flagellin C 3 [K02406]
* flaC-4 (AMC79_CH00716): flagellin C 4 [K02406]
* flaC-6 (AMC79_PB00318): flagellin C 6 [K02406]
* AMC79_CH02973: flagellin domain-containing protein [K02406]
* flaC-5 (AMC79_CH04337): flagellin C 5 [K02406]
* motA (AMC79_CH00698): motility protein MotA [K02556]
* AMC79_CH03682: OmpA/MotB family outer membrane protein [K02557]
* motB (AMC79_CH00718): flagellar motor protein MotB [K02557]
* motC (AMC79_CH00719): chemotaxis protein MotC [K10564]
* AMC79_CH00720: chemotaxis motility protein [K10565]
* tcyA (AMC79_CH04226): L-cystine ABC transporter substrate-binding protein TcyA [K02424]
* sigA (AMC79_CH03113): RNA polymerase sigma factor RpoD [K03086]
* rpoN-2 (AMC79_PC00247): RNA polymerase sigma-54 factor RpoN 2 [K03092]
* rpoN-1 (AMC79_CH00447): RNA polymerase sigma-54 factor RpoN 1 [K03092]
